EMBL GEMs Corynebacterium falsenii DSM 44353 BL 8171: Membrane Lipid Metabolism
Organism: Corynebacterium falsenii DSM 44353 BL 8171
46 reactions and 10 genes.
The model file names no subsystems; reactions are grouped by the subsystem or pathway that their identifiers have in BiGG, VMH, KEGG or MetaCyc, so a group may be only a fragment of its pathway.

1. Acyl-CoA dehydrogenase (butanoyl-CoA) (ACOAD1f), EC 1.3.99.3
   Butanoyl-CoA + Flavin adenine dinucleotide oxidized <=> Crotonoyl-CoA + Flavin adenine dinucleotide reduced  (cytosol)
   Genes: LA343_RS03760 or LA343_RS03765 or LA343_RS09625 or LA343_RS09980

2. 3-hydroxyacyl-CoA dehydratase (3-hydroxybutanoyl-CoA) (ECOAH1), EC 4.2.1.55
   (S)-3-Hydroxybutanoyl-CoA <=> Crotonoyl-CoA + H2O  (cytosol)
   Genes: LA343_RS04315 or LA343_RS00870

3. Acyl-CoA dehydrogenase (hexanoyl-CoA) (ACOAD2f), EC 1.3.99.3
   Flavin adenine dinucleotide oxidized + Hexanoyl-CoA (n-C6:0CoA) <=> Flavin adenine dinucleotide reduced + Trans-Hex-2-enoyl-CoA  (cytosol)
   Genes: LA343_RS03760 or LA343_RS03765 or LA343_RS09625 or LA343_RS09980

4. 3-hydroxyacyl-CoA dehydratase (3-hydroxyhexanoyl-CoA) (ECOAH2), EC 4.2.1.74
   (S)-3-Hydroxyhexanoyl-CoA <=> H2O + Trans-Hex-2-enoyl-CoA  (cytosol)
   Genes: LA343_RS04315 or LA343_RS00870

5. Acyl-CoA dehydrogenase (octanoyl-CoA) (ACOAD3f), EC 1.3.99.3
   Flavin adenine dinucleotide oxidized + Octanoyl-CoA (n-C8:0CoA) <=> Flavin adenine dinucleotide reduced + Trans-Oct-2-enoyl-CoA  (cytosol)
   Genes: LA343_RS03760 or LA343_RS03765 or LA343_RS09625

6. 3-hydroxyacyl-CoA dehydratase (3-hydroxyoctanoyl-CoA) (ECOAH3), EC 4.2.1.74
   (S)-3-Hydroxyoctanoyl-CoA <=> H2O + Trans-Oct-2-enoyl-CoA  (cytosol)
   Genes: LA343_RS04315 or LA343_RS00870

7. Acyl-CoA dehydrogenase (dodecanoyl-CoA) (ACOAD5f), EC 1.3.99.3
   Dodecanoyl-CoA (n-C12:0CoA) + Flavin adenine dinucleotide oxidized => Trans-Dodec-2-enoyl-CoA + Flavin adenine dinucleotide reduced  (cytosol)
   Genes: LA343_RS03760 or LA343_RS03765 or LA343_RS09625

8. 3-hydroxyacyl-CoA dehydratase (3-hydroxydodecanoyl-CoA) (ECOAH5), EC 4.2.1.74
   (S)-3-Hydroxydodecanoyl-CoA <=> Trans-Dodec-2-enoyl-CoA + H2O  (cytosol)
   Genes: LA343_RS04315 or LA343_RS00870

9. Acyl-CoA dehydrogenase (tetradecanoyl-CoA) (ACOAD6f), EC 1.3.99.3
   Flavin adenine dinucleotide oxidized + Tetradecanoyl-CoA (n-C14:0CoA) <=> Flavin adenine dinucleotide reduced + Trans-Tetradec-2-enoyl-CoA  (cytosol)
   Genes: LA343_RS03760 or LA343_RS03765 or LA343_RS09625

10. 3-cis-2-trans-enoyl-CoA isomerase (CTECOAI6), EC 5.3.3.8
   Tetradecenoyl-CoA (n-C14:1CoA) <=> Trans-Tetradec-2-enoyl-CoA  (cytosol)
   Genes: LA343_RS00870

11. 3-hydroxyacyl-CoA dehydratase (3-hydroxytetradecanoyl-CoA) (ECOAH6), EC 4.2.1.74
   (S)-3-Hydroxytetradecanoyl-CoA <=> H2O + Trans-Tetradec-2-enoyl-CoA  (cytosol)
   Genes: LA343_RS04315 or LA343_RS00870

12. Acyl-CoA dehydrogenase (octadecanoyl-CoA) (ACOAD8f)
   Flavin adenine dinucleotide oxidized + Stearoyl-CoA (n-C18:0CoA) <=> Flavin adenine dinucleotide reduced + Trans-Octadec-2-enoyl-CoA  (cytosol)
   Genes: LA343_RS03760 or LA343_RS03765 or LA343_RS09625

13. 3-cis-2-trans-enoyl-CoA isomerase (CTECOAI8), EC 5.3.3.8
   Octadecenoyl-CoA (n-C18:1CoA) <=> Trans-Octadec-2-enoyl-CoA  (cytosol)
   Genes: LA343_RS00870

14. 3-hydroxyacyl-CoA dehydratase (3-hydroxyoctadecanoyl-CoA) (ECOAH8), EC 4.2.1.134
   (S)-3-Hydroxyoctadecanoyl-CoA <=> H2O + Trans-Octadec-2-enoyl-CoA  (cytosol)
   Genes: LA343_RS00870

15. 3-cis-2-trans-enoyl-CoA isomerase (CTECOAI7), EC 5.3.3.8
   Hexadecenoyl-CoA (n-C16:1CoA) <=> Trans-Hexadec-2-enoyl-CoA  (cytosol)
   Genes: LA343_RS00870

16. Acyl-CoA dehydrogenase (hexadecanoyl-CoA) (ACOAD7f), EC 1.3.99.3
   Flavin adenine dinucleotide oxidized + Palmitoyl-CoA (n-C16:0CoA) <=> Flavin adenine dinucleotide reduced + Trans-Hexadec-2-enoyl-CoA  (cytosol)
   Genes: LA343_RS03760 or LA343_RS03765 or LA343_RS09625

17. 3-hydroxyacyl-CoA dehydratase (3-hydroxyhexadecanoyl-CoA) (ECOAH7), EC 4.2.1.74
   (S)-3-Hydroxyhexadecanoyl-CoA <=> H2O + Trans-Hexadec-2-enoyl-CoA  (cytosol)
   Genes: LA343_RS04315 or LA343_RS00870

18. Acetyl-CoA C-acetyltransferase (ACACT1r), EC 2.3.1.9
   2 Acetyl-CoA <=> Acetoacetyl-CoA + Coenzyme A  (cytosol)
   Genes: LA343_RS02955 or LA343_RS06650 or LA343_RS10510

19. 3-hydroxyacyl-CoA dehydrogenase (acetoacetyl-CoA) (HACD1), EC 1.1.1.35
   Acetoacetyl-CoA + H+ + Nicotinamide adenine dinucleotide - reduced <=> (S)-3-Hydroxybutanoyl-CoA + Nicotinamide adenine dinucleotide  (cytosol)
   Genes: LA343_RS04035 or LA343_RS00870

20. 3-hydroxyacyl-CoA dehydrogenase (acetoacetyl-CoA) (HACD1i), EC 1.1.1.35
   (S)-3-Hydroxybutanoyl-CoA + Nicotinamide adenine dinucleotide => Acetoacetyl-CoA + H+ + Nicotinamide adenine dinucleotide - reduced  (cytosol)
   Genes: LA343_RS00870

21. 3-ketoacyl-CoA thiolase (KAT1), EC 2.3.1.9
   Acetoacetyl-CoA + Coenzyme A => 2 Acetyl-CoA  (cytosol)
   Genes: LA343_RS06650

22. Acetyl-CoA C-acyltransferase (butanoyl-CoA) (r) (ACACT2r), EC 2.3.1.9
   Acetyl-CoA + Butanoyl-CoA <=> 3-Oxohexanoyl-CoA + Coenzyme A  (cytosol)
   Genes: LA343_RS02955 or LA343_RS06650

23. 3-hydroxyacyl-CoA dehydrogenase (3-oxohexanoyl-CoA) (HACD2), EC 1.1.1.35
   3-Oxohexanoyl-CoA + H+ + Nicotinamide adenine dinucleotide - reduced <=> (S)-3-Hydroxyhexanoyl-CoA + Nicotinamide adenine dinucleotide  (cytosol)
   Genes: LA343_RS04035 or LA343_RS00870

24. 3-hydroxyacyl-CoA dehydrogenase (3-oxohexanoyl-CoA) (HACD2i), EC 1.1.1.35
   (S)-3-Hydroxyhexanoyl-CoA + Nicotinamide adenine dinucleotide => 3-Oxohexanoyl-CoA + H+ + Nicotinamide adenine dinucleotide - reduced  (cytosol)
   Genes: LA343_RS00870

25. Acetyl-CoA C-acyltransferase (hexanoyl-CoA) (r) (ACACT3r), EC 2.3.1.9
   Acetyl-CoA + Hexanoyl-CoA (n-C6:0CoA) <=> 3-Oxooctanoyl-CoA + Coenzyme A  (cytosol)
   Genes: LA343_RS02955 or LA343_RS06650

26. 3-hydroxyacyl-CoA dehydrogenase (3-oxooctanoyl-CoA) (HACD3), EC 1.1.1.35
   3-Oxooctanoyl-CoA + H+ + Nicotinamide adenine dinucleotide - reduced <=> (S)-3-Hydroxyoctanoyl-CoA + Nicotinamide adenine dinucleotide  (cytosol)
   Genes: LA343_RS04035 or LA343_RS00870

27. 3-hydroxyacyl-CoA dehydrogenase (3-oxooctanoyl-CoA) (HACD3i), EC 1.1.1.35
   (S)-3-Hydroxyoctanoyl-CoA + Nicotinamide adenine dinucleotide => 3-Oxooctanoyl-CoA + H+ + Nicotinamide adenine dinucleotide - reduced  (cytosol)
   Genes: LA343_RS00870

28. Acetyl-CoA C-acyltransferase (octanoyl-CoA) (r) (ACACT4r), EC 2.3.1.9
   Acetyl-CoA + Octanoyl-CoA (n-C8:0CoA) <=> 3-Oxodecanoyl-CoA + Coenzyme A  (cytosol)
   Genes: LA343_RS02955 or LA343_RS06650

29. 3-hydroxyacyl-CoA dehydrogenase (3-oxodecanoyl-CoA) (HACD4), EC 1.1.1.35
   3-Oxodecanoyl-CoA + H+ + Nicotinamide adenine dinucleotide - reduced <=> (S)-3-Hydroxydecanoyl-CoA + Nicotinamide adenine dinucleotide  (cytosol)
   Genes: LA343_RS04035 or LA343_RS00870

30. 3-hydroxyacyl-CoA dehydratase (3-hydroxydecanoyl-CoA) (ECOAH4), EC 4.2.1.74
   (S)-3-Hydroxydecanoyl-CoA <=> Trans-Dec-2-enoyl-CoA + H2O  (cytosol)
   Genes: LA343_RS04315 or LA343_RS00870

31. Acyl-CoA dehydrogenase (decanoyl-CoA) (ACOAD4f), EC 1.3.99.3
   Decanoyl-CoA (n-C10:0CoA) + Flavin adenine dinucleotide oxidized <=> Trans-Dec-2-enoyl-CoA + Flavin adenine dinucleotide reduced  (cytosol)
   Genes: LA343_RS03760 or LA343_RS03765 or LA343_RS09625

32. 3-hydroxyacyl-CoA dehydrogenase (3-oxodecanoyl-CoA) (HACD4i), EC 1.1.1.35
   (S)-3-Hydroxydecanoyl-CoA + Nicotinamide adenine dinucleotide => 3-Oxodecanoyl-CoA + H+ + Nicotinamide adenine dinucleotide - reduced  (cytosol)
   Genes: LA343_RS00870

33. Acetyl-CoA C-acyltransferase (dodecanoyl-CoA) (r) (ACACT6r), EC 2.3.1.9
   Acetyl-CoA + Dodecanoyl-CoA (n-C12:0CoA) <=> 3-Oxotetradecanoyl-CoA + Coenzyme A  (cytosol)
   Genes: LA343_RS02955 or LA343_RS06650

34. 3-hydroxyacyl-CoA dehydrogenase (3-oxotetradecanoyl-CoA) (HACD6), EC 1.1.1.35
   3-Oxotetradecanoyl-CoA + H+ + Nicotinamide adenine dinucleotide - reduced <=> (S)-3-Hydroxytetradecanoyl-CoA + Nicotinamide adenine dinucleotide  (cytosol)
   Genes: LA343_RS04035 or LA343_RS00870

35. 3-hydroxyacyl-CoA dehydrogenase (3-oxotetradecanoyl-CoA) (HACD6i), EC 1.1.1.35
   (S)-3-Hydroxytetradecanoyl-CoA + Nicotinamide adenine dinucleotide => 3-Oxotetradecanoyl-CoA + H+ + Nicotinamide adenine dinucleotide - reduced  (cytosol)
   Genes: LA343_RS00870

36. Acetyl-CoA C-acyltransferase (tetradecanoyl-CoA) (r) (ACACT7r), EC 2.3.1.9
   Acetyl-CoA + Tetradecanoyl-CoA (n-C14:0CoA) <=> 3-Oxohexadecanoyl-CoA + Coenzyme A  (cytosol)
   Genes: LA343_RS02955 or LA343_RS06650

37. 3-hydroxyacyl-CoA dehydrogenase (3-oxohexadecanoyl-CoA) (HACD7), EC 1.1.1.35
   3-Oxohexadecanoyl-CoA + H+ + Nicotinamide adenine dinucleotide - reduced <=> (S)-3-Hydroxyhexadecanoyl-CoA + Nicotinamide adenine dinucleotide  (cytosol)
   Genes: LA343_RS04035 or LA343_RS00870

38. 3-hydroxyacyl-CoA dehydrogenase (3-oxohexadecanoyl-CoA) (HACD7i), EC 1.1.1.35
   (S)-3-Hydroxyhexadecanoyl-CoA + Nicotinamide adenine dinucleotide => 3-Oxohexadecanoyl-CoA + H+ + Nicotinamide adenine dinucleotide - reduced  (cytosol)
   Genes: LA343_RS00870

39. Acetyl-CoA acyltransferase (hexadecanoyl-CoA), (r) (ACACT8r)
   3-Oxooctadecanoyl-CoA + Coenzyme A <=> Acetyl-CoA + Palmitoyl-CoA (n-C16:0CoA)  (cytosol)
   Genes: LA343_RS02955 or LA343_RS06650

40. Acetyl-CoA carboxylase (ACCOAC), EC 6.4.1.2
   Acetyl-CoA + ATP + Bicarbonate => ADP + H+ + Malonyl-CoA + Phosphate  (cytosol)

41. Malonyl-CoA-ACP transacylase (MCOATA), EC 2.3.1.86
   Acyl carrier protein + Malonyl-CoA <=> Coenzyme A + Malonyl-[acyl-carrier protein]  (cytosol)

42. Acetyl-CoA C-acyltransferase (decanoyl-CoA) (r) (ACACT5r), EC 2.3.1.9
   3-Oxododecanoyl-CoA + Coenzyme A => Acetyl-CoA + Decanoyl-CoA (n-C10:0CoA)  (cytosol)
   Genes: LA343_RS02955 or LA343_RS06650

43. 3-hydroxyacyl-CoA dehydrogenase (3-oxododecanoyl-CoA) (HACD5), EC 1.1.1.35
   3-Oxododecanoyl-CoA + H+ + Nicotinamide adenine dinucleotide - reduced <=> (S)-3-Hydroxydodecanoyl-CoA + Nicotinamide adenine dinucleotide  (cytosol)
   Genes: LA343_RS04035 or LA343_RS00870

44. 3-hydroxyacyl-CoA dehydrogenase (3-oxododecanoyl-CoA) (HACD5i), EC 1.1.1.35
   (S)-3-Hydroxydodecanoyl-CoA + Nicotinamide adenine dinucleotide => 3-Oxododecanoyl-CoA + H+ + Nicotinamide adenine dinucleotide - reduced  (cytosol)
   Genes: LA343_RS00870

45. 3-hydroxyacyl-CoA dehydrogenase (3-oxooctadecanoyl-CoA), peroxisomal (HACD8), EC 1.1.1.35
   3-Oxooctadecanoyl-CoA + H+ + Nicotinamide adenine dinucleotide - reduced <=> (S)-3-Hydroxyoctadecanoyl-CoA + Nicotinamide adenine dinucleotide  (cytosol)
   Genes: LA343_RS04035 or LA343_RS00870

46. 3-hydroxyacyl-CoA dehydrogenase (3-oxooctadecanoyl-CoA) (HACD8i), EC 1.1.1.35
   (S)-3-Hydroxyoctadecanoyl-CoA + Nicotinamide adenine dinucleotide => 3-Oxooctadecanoyl-CoA + H+ + Nicotinamide adenine dinucleotide - reduced  (cytosol)
   Genes: LA343_RS00870

Genes: LA343_RS02955, LA343_RS06650, LA343_RS10510, LA343_RS03760, LA343_RS03765, LA343_RS09625, LA343_RS09980, LA343_RS00870, LA343_RS04315, LA343_RS04035